EMBL GEMs Sporichthya polymorpha DSM 43042: Methionine Metabolism
Organism: Sporichthya polymorpha DSM 43042
19 reactions and 16 genes.
The model file names no subsystems; reactions are grouped by the subsystem or pathway that their identifiers have in BiGG, VMH, KEGG or MetaCyc, so a group may be only a fragment of its pathway.

- Acetyl-CoA + L-Homoserine <-> CoA + O Acetyl L homoserine in the cytosol. Homoserine O trans acetylase (EC 2.3.1.31), encoded by WP_019878000.1 or WP_019878001.1.
- Hydrogen sulfide + O Acetyl L homoserine -> Acetate + H+ + L-Homocysteine in the cytosol. O acetylhomoserine  thiol  lyase (EC 2.5.1.49), encoded by WP_019876391.1 or WP_019878000.1.
- S-Adenosyl-L-homocysteine + H2O <-> Adenosine + L-Homocysteine in the cytosol. Adenosylhomocysteinase (EC 3.3.1.1), encoded by WP_019878250.1 or WP_019878251.1.
- L-Homocysteine + L-Serine -> L-Cystathionine + H2O in the cytosol. Cystathionine beta synthase (EC 4.2.1.22), encoded by WP_028984395.1.
- L-Cystathionine + H2O -> 2-Oxobutanoate + L-Cysteine + Ammonium in the cytosol. Cystathionine g lyase (EC 4.4.1.1), encoded by WP_019876391.1.
- L-Cysteine + O Acetyl L homoserine -> Acetate + L-Cystathionine + H+ in the cytosol. Metb1 (EC 2.5.1.48), encoded by WP_019876391.1.
- L-Cystathionine + H2O -> L-Homocysteine + Ammonium + Pyruvate in the cytosol. Cystathionine b-lyase (EC 4.4.1.8), encoded by WP_019878002.1 or WP_033386507.1.
- S-Adenosyl-L-methionine + L-Homocysteine -> S-Adenosyl-L-homocysteine + H+ + L-Methionine in the cytosol. Homocysteine S-methyltransferase (EC 2.1.1.10), encoded by WP_019875072.1.
- S-Adenosyl-L-methionine + Cytosine <-> S-Adenosyl-L-homocysteine + H+ + 5-Methylcytosine in the cytosol. Cytosine 5 methyltransferase (EC 2.1.1.37), no gene assigned.
- ATP + H2O + L-Methionine -> S-Adenosyl-L-methionine + Phosphate + Diphosphate in the cytosol. Methionine adenosyltransferase (EC 2.5.1.6), encoded by WP_019876992.1.
- Hydrogen peroxide + L-Methionine -> H2O + L-Methionine Sulfoxide in the cytosol. Methionine oxidation (spontaneous), spontaneous (no gene).
- L-Methionine Sulfoxide + Reduced thioredoxin -> H2O + L-Methionine + Oxidized thioredoxin in the cytosol. L-methionine-S-oxide reductase (EC 1.8.4.14), encoded by (WP_019872860.1 and WP_019873970.1) or (WP_019872860.1 and WP_019876332.1) or (WP_019872860.1 and WP_033384958.1).
- Hydrogen peroxide + L-Methionine -> H2O + L-methionine-R-sulfoxide in the cytosol. Methionine oxidation 2 (spontaneous), spontaneous (no gene).
- L-methionine-R-sulfoxide + Reduced thioredoxin -> H2O + L-Methionine + Oxidized thioredoxin in the cytosol. L-methionine-R-sulfoxide reductase (EC 1.8.4.14), encoded by WP_033386977.1.
- 5-Methyltetrahydrofolate + L-Homocysteine -> H+ + L-Methionine + 5,6,7,8-Tetrahydrofolate in the cytosol. Methionine synthase (EC 2.1.1.13), encoded by WP_051098683.1.
- L-Cysteine + O-Succinyl-L-homoserine -> L-Cystathionine + H+ + Succinate in the cytosol. O-succinylhomoserine lyase (L-cysteine) (EC 2.5.1.48), encoded by WP_019876391.1 or WP_019878000.1.
- L-Homoserine + Succinyl-CoA -> CoA + O-Succinyl-L-homoserine in the cytosol. Homoserine O-succinyltransferase (EC 2.3.1.46), no gene assigned.
- Hydrogen sulfide + O-Succinyl-L-homoserine -> H+ + L-Homocysteine + Succinate in the cytosol. O-succinylhomoserine lyase (H2S) (EC 2.5.1.48), encoded by WP_019876391.1 or WP_019878000.1.
- H2O + O-Succinyl-L-homoserine -> 2-Oxobutanoate + H+ + Ammonium + Succinate in the cytosol. O succinylhomoserine lyase  elimination   reversible (EC 4.2.99.9), encoded by WP_019876391.1.

Genes: WP_019878250.1, WP_019878251.1, WP_019876391.1, WP_019878000.1, WP_019878002.1, WP_033386507.1, WP_028984395.1, WP_019875072.1, WP_019878001.1, WP_019876992.1, WP_051098683.1, WP_019872860.1, WP_019873970.1, WP_019876332.1, WP_033384958.1, WP_033386977.1